Monobactam biosynthesis - Candidatus Viadribacter manganicus
KEGG pathway cbot00261
Organism: Candidatus Viadribacter manganicus (Prokaryotes > Bacteria > Alphaproteobacteria > Viadribacter)
Projected from a reference pathway through KEGG orthologs, so not all of it need apply to this organism.
Class: Metabolism > Biosynthesis of other secondary metabolites

Monobactams are beta-lactam antibiotics containing a monocyclic beta-lactam nucleus, which is structurally different from penicillin and cephalosporin core structures with another fused ring. This diagram shows biosynthesis of nocardicin A, a naturally occurring monobactam, via the pentapeptide formed by condensation of L-4-hydroxyphenylglycine (L-pHPG), L-arginine and L-serine. Other naturally occurring monobactams are also shown but the biosynthetic pathway is not yet fully characterized. Sulfazecin and other 3-aminomonobactamic acid derivatives are derived from serine or threonine, and tabtoxinine-beta-lactam is a phytotoxin. Aztreonam, a synthetic monobactam originally isolated as SQ 26,180 from Chromobacterium violaceum, is the first clinically used monobactam.

## Reactions
  L-Aspartate => 4-Phospho-L-aspartate. ATP + L-Aspartate <=> ADP + 4-Phospho-L-aspartate (R00480, EC 2.7.2.4). Catalysed by aspartate kinase: ATE48_19190.
  Sulfate => Adenylyl sulfate. ATP + Sulfate <=> Diphosphate + Adenylyl sulfate (R00529, EC 2.7.7.4). Catalysed by bifunctional enzyme CysN/CysC: ATE48_17200; sulfate adenylyltransferase subunit 2: ATE48_17205.
  Pyruvate + L-Aspartate 4-semialdehyde => (2S,4S)-4-Hydroxy-2,3,4,5-tetrahydrodipicolinate. L-Aspartate 4-semialdehyde + Pyruvate <=> (2S,4S)-4-Hydroxy-2,3,4,5-tetrahydrodipicolinate + H2O (R10147, EC 4.3.3.7). Catalysed by 4-hydroxy-tetrahydrodipicolinate synthase: ATE48_01300.
  (2S,4S)-4-Hydroxy-2,3,4,5-tetrahydrodipicolinate => 2,3,4,5-Tetrahydrodipicolinate. 2,3,4,5-Tetrahydrodipicolinate + NAD+ + H2O <=> (2S,4S)-4-Hydroxy-2,3,4,5-tetrahydrodipicolinate + NADH + H+ (R04198, EC 1.17.1.8). Catalysed by 4-hydroxy-tetrahydrodipicolinate reductase: ATE48_10290.
  (2S,4S)-4-Hydroxy-2,3,4,5-tetrahydrodipicolinate => 2,3,4,5-Tetrahydrodipicolinate. 2,3,4,5-Tetrahydrodipicolinate + NADP+ + H2O <=> (2S,4S)-4-Hydroxy-2,3,4,5-tetrahydrodipicolinate + NADPH + H+ (R04199, EC 1.17.1.8). Catalysed by 4-hydroxy-tetrahydrodipicolinate reductase: ATE48_10290.

## Other genes on the map
  ATE48_08660: aspartate-semialdehyde dehydrogenase [K00133; EC 1.2.1.11]
  ATE48_12315: aspartate-semialdehyde dehydrogenase [K00133; EC 1.2.1.11]
